Pathway: Biosynthesis of unsaturated fatty acids - Burkholderia diffusa
KEGG pathway bdf01040
Organism: Burkholderia diffusa (Prokaryotes > Bacteria > Betaproteobacteria > Burkholderia)
Projected from a reference pathway through KEGG orthologs, so not all of it need apply to this organism.
Class: Metabolism > Lipid metabolism

Reactions
- Palmitoyl-CoA => Hexadecanoic acid. Palmitoyl-CoA + H2O <=> CoA + Hexadecanoic acid (R01274, EC 3.1.2.2, 3.1.2.-). Catalysed by acyl-CoA thioesterase I: WI26_09115; acyl-CoA thioesterase: WI26_13090.
- Stearoyl-CoA => Oleoyl-CoA. Stearoyl-CoA + 2 Ferrocytochrome b5 + Oxygen + 2 H+ <=> Oleoyl-CoA + 2 Ferricytochrome b5 + 2 H2O (R02222, EC 1.14.19.1). Catalysed by stearoyl-CoA desaturase (Delta-9 desaturase): WI26_12110.
- Palmitoyl-CoA => Palmitoleoyl-CoA. Palmitoyl-CoA + 2 Ferrocytochrome b5 + Oxygen + 2 H+ <=> Palmitoleoyl-CoA + 2 Ferricytochrome b5 + 2 H2O (R12173, EC 1.14.19.1). Catalysed by stearoyl-CoA desaturase (Delta-9 desaturase): WI26_12110.
